IMP biosynthesis via salvage pathway in Leptolinea tardivitalis

Class: Purine metabolism. Proteins placed by automatic annotation (unreviewed entries).

Sub-pathway: IMP from hypoxanthine
Step 1 of 1: hypoxanthine phosphoribosyltransferase (EC 2.4.2.8). Genes: ADM99_10290 (A0A0N8GL87), ADM99_06710 (A0A0N8GLK6)
  GMP + diphosphate = guanine + 5-phospho-alpha-D-ribose 1-diphosphate [RHEA:25424]
  IMP + diphosphate = hypoxanthine + 5-phospho-alpha-D-ribose 1-diphosphate [RHEA:17973]
